Escherichia coli RM14715

Carbohydrate-active enzymes of this genome, by CAZy family (locus or protein name [GenBank protein]).
Taxonomy ID: 562
Lineage: cellular organisms; Bacteria; Pseudomonadati; Pseudomonadota; Gammaproteobacteria; Enterobacterales; Enterobacteriaceae; Escherichia
Glycoside Hydrolases (GH) in 40 proteins; GlycosylTransferases (GT) in 36 proteins; Carbohydrate Esterases (CE) in 5 proteins; Carbohydrate-Binding Modules (CBM) in 7 proteins

GH1
  C5098_20365 [AVV76784.1]
GH2
  C5098_13160 [AVV75581.1]
  C5098_06090 (LacZ) [AVV74385.1]
GH3
  C5098_16720 [AVV76174.1]
  C5098_10210 [AVV75095.1]
GH4
  C5098_02260 [AVV73724.1]
  C5098_13790 [AVV75686.1]
GH8
  C5098_23935 [AVV77394.1]
GH13
  C5098_24205 [AVV77440.1]
  C5098_02920 (TreC) [AVV73847.1]
  C5098_15110 [AVV75910.1]
  C5098_11720 [AVV75339.1]
GH23
  C5098_18765 [AVV76521.1]
  C5098_20710 [AVV76845.1]
  C5098_10895 [AVV75207.1]
  C5098_03700 [AVV73974.1]
GH23+CBM50+CBM50
  C5098_04885 [AVV74179.1]
GH24
  C5098_12785 [AVV75514.1]
  C5098_09470 [AVV74975.1]
  C5098_15565 [AVV75988.1]
  C5098_10475 [AVV75138.1]
GH25
  C5098_16545 [AVV76146.1]
GH31
  C5098_24655 [AVV77521.1]
GH32
  C5098_19795 [AVV76685.1]
GH33
  C5098_07585 [AVV74640.1]
GH37
  C5098_23860 (TreF) [AVV77382.1]
  C5098_10945 (TreA) [AVV75215.1]
GH63
  C5098_21585 [AVV76989.1]
GH73
  C5098_10070 (FlgJ) [AVV75071.1]
GH77
  C5098_23225 [AVV77275.1]
GH102
  C5098_20000 [AVV76724.1]
GH104
  C5098_05440 [AVV74278.1]
GH186
  C5098_09905 (MdoG) [AVV77697.1]
  C5098_12045 (MdoD) [AVV75394.1]
GHnc
  C5098_24200 [AVV77439.1]
  C5098_24825 (EtgA) [AVV77548.1]
  C5098_10160 [AVV75087.1]
GT2
  C5098_24460 [AVV77485.1]
  C5098_24425 [AVV77479.1]
  C5098_23945 (BcsA) [AVV77396.1]
  C5098_16300 [AVV76108.1]
  C5098_17385 [AVV76284.1]
  C5098_16280 [AVV76105.1]
GT2+GT25
  C5098_05055 [AVV74208.1]
GT4
  C5098_24490 [AVV77490.1]
  C5098_16145 [AVV76082.1]
  C5098_16225 (WcaL) [AVV76094.1]
  C5098_16255 (WcaI) [AVV76100.1]
GT8
  C5098_24475 [AVV77488.1]
  C5098_24465 [AVV77486.1]
GT9
  C5098_24495 [AVV77491.1]
  C5098_24445 [AVV77483.1]
GT19
  C5098_04735 [AVV74157.1]
GT20
  C5098_14640 [AVV75834.1]
GT26
  C5098_00270 [AVV73391.1]
GT28
  C5098_04250 (MurG) [AVV74072.1]
GT30
  C5098_24500 [AVV77492.1]
GT35
  C5098_23230 [AVV77276.1]
  C5098_23335 [AVV77291.1]
GT51
  C5098_23095 [AVV77254.1]
  C5098_18590 [AVV76492.1]
  C5098_22200 [AVV77094.1]
  C5098_04570 (MrcB) [AVV74127.1]
GT56
  C5098_00260 [AVV73389.1]
GT83
  C5098_17400 [AVV76287.1]
GT112
  C5098_18350 [AVV77760.1]
GT119
  C5098_04245 [AVV74071.1]
  C5098_07395 [AVV74610.1]
GT120
  C5098_00265 [AVV73390.1]
GT121
  C5098_24455 [AVV77484.1]
GTnc
  C5098_16290 (WcaC) [AVV76106.1]
  C5098_15400 (NleB) [AVV75959.1]
CE8
  C5098_08160 [AVV74737.1]
CE9
  C5098_21845 (NagA) [AVV77031.1]
  C5098_07560 [AVV74635.1]
CE11
  C5098_04280 (LpxC) [AVV74078.1]
CEnc
  C5098_03180 [AVV77653.1]
CBM34+GH13
  C5098_06320 [AVV74425.1]
CBM48+GH13
  C5098_23350 [AVV77293.1]
  C5098_23355 [AVV77294.1]
CBM50
  C5098_19225 [AVV76592.1]
  C5098_19630 [AVV76659.1]
  C5098_14445 [AVV75800.1]